# Carotenoid biosynthesis - Flagellimonas sp. CMM7
KEGG pathway flb00906
Organism: Flagellimonas sp. CMM7 (Prokaryotes > Bacteria > Bacteroidota > Flagellimonas)
Projected from a reference pathway through KEGG orthologs, so not all of it need apply to this organism.
Class: Metabolism > Metabolism of terpenoids and polyketides

Lycopene biosynthesis, geranylgeranyl-PP => lycopene (module M00097, complete in this genome)
1) Geranylgeranyl diphosphate => Prephytoene diphosphate. 2 Geranylgeranyl diphosphate <=> Diphosphate + Prephytoene diphosphate (R02065, EC 2.5.1.32). Catalysed by 15-cis-phytoene synthase: LV704_02675.
2) Prephytoene diphosphate => 15-cis-Phytoene. Prephytoene diphosphate <=> Diphosphate + 15-cis-Phytoene (R04218, EC 2.5.1.32). Catalysed by 15-cis-phytoene synthase: LV704_02675.
3) 15-cis-Phytoene => 15,9'-dicis-Phytofluene. Reaction R09653. No gene is listed for this step.
4) 15,9'-dicis-Phytofluene => 9,15,9'-tricis-zeta-Carotene. Reaction R09654. No gene is listed for this step.
5) 9,15,9'-tricis-zeta-Carotene => 9,9'-dicis-zeta-Carotene. Reaction R09655. No gene is listed for this step.
6) 9,9'-dicis-zeta-Carotene => 7,9,9'-tricis-Neurosporene. Reaction R09656. No gene is listed for this step.
7) 7,9,9'-tricis-Neurosporene => 7,9,7',9'-tetracis-Lycopene. Reaction R09658. No gene is listed for this step.
8) 7,9,7',9'-tetracis-Lycopene => Lycopene. Reaction R07512. No gene is listed for this step.
9) From the product of step 2: 15-cis-Phytoene => all-trans-Phytofluene. 15-cis-Phytoene + Acceptor <=> all-trans-Phytofluene + Reduced acceptor (R09692, EC 1.3.99.28, 1.3.99.29, 1.3.99.31). Catalysed by phytoene desaturase: crtI (LV704_02670).
10) all-trans-Phytofluene => all-trans-zeta-Carotene. all-trans-Phytofluene + Acceptor <=> all-trans-zeta-Carotene + Reduced acceptor (R04787, EC 1.3.99.28, 1.3.99.29, 1.3.99.31). Catalysed by phytoene desaturase: crtI.
11) all-trans-zeta-Carotene => all-trans-Neurosporene. all-trans-zeta-Carotene + Reduced acceptor + Oxygen <=> all-trans-Neurosporene + 2 H2O + Acceptor (R04798, EC 1.3.99.26, 1.3.99.28, 1.3.99.31). Catalysed by phytoene desaturase: crtI.
12) all-trans-Neurosporene => Lycopene. all-trans-Neurosporene + Reduced acceptor + Oxygen <=> Lycopene + Acceptor + 2 H2O (R04800, EC 1.3.99.26, 1.3.99.31). Catalysed by phytoene desaturase: crtI.

Zeaxanthin biosynthesis, lycopene => beta-carotene => zeaxanthin (module M01045, complete in this genome)
1) Lycopene <=> gamma-Carotene (R05341, EC 5.5.1.19). Catalysed by lycopene beta-cyclase: LV704_07460.
2) gamma-Carotene <=> beta-Carotene (R03824, EC 5.5.1.19). Catalysed by lycopene beta-cyclase: LV704_07460.
3) beta-Carotene => beta-Cryptoxanthin. beta-Carotene + 2 Reduced ferredoxin + H+ + Oxygen <=> beta-Cryptoxanthin + 2 Oxidized ferredoxin + H2O (R07558, EC 1.14.15.24). Catalysed by beta-carotene 3-hydroxylase: LV704_02680.
4) beta-Cryptoxanthin => Zeaxanthin. beta-Cryptoxanthin + 2 Reduced ferredoxin + H+ + Oxygen <=> Zeaxanthin + 2 Oxidized ferredoxin + H2O (R07559, EC 1.14.15.24). Catalysed by beta-carotene 3-hydroxylase: LV704_02680.

Lutein biosynthesis, plants, lycopene => lutein (module M01040, partly present)
1) Lycopene => delta-Carotene. Reaction R06963. No gene is listed for this step.
2) delta-Carotene <=> alpha-Carotene (R06962, EC 5.5.1.19). Catalysed by lycopene beta-cyclase: LV704_07460.
3) alpha-Carotene => Zeinoxanthin. alpha-Carotene + 2 Reduced ferredoxin + H+ + Oxygen <=> Zeinoxanthin + 2 Oxidized ferredoxin + H2O (R07530, EC 1.14.15.24). Catalysed by beta-carotene 3-hydroxylase: LV704_02680.
4) Zeinoxanthin => Lutein. Reaction R07531. No gene is listed for this step.

Further reactions
Canthaxanthin => Phoenicoxanthin. Canthaxanthin + 2 Reduced ferredoxin + H+ + Oxygen <=> Phoenicoxanthin + 2 Oxidized ferredoxin + H2O (R07568, EC 1.14.15.24). Catalysed by beta-carotene 3-hydroxylase: LV704_02680.
Phoenicoxanthin => Astaxanthin. Phoenicoxanthin + 2 Reduced ferredoxin + H+ + Oxygen <=> Astaxanthin + 2 Oxidized ferredoxin + H2O (R07572, EC 1.14.15.24). Catalysed by beta-carotene 3-hydroxylase: LV704_02680.
Prephytoene diphosphate => 15-cis-Phytoene. Prephytoene diphosphate <=> all-trans-Phytoene + Diphosphate (R07270, EC 2.5.1.32). Catalysed by 15-cis-phytoene synthase: LV704_02675.
all-trans-Neurosporene <=> beta-Zeacarotene (R04801, EC 5.5.1.19). Catalysed by lycopene beta-cyclase: LV704_07460.
beta-Zeacarotene <=> 7,8-Dihydro-beta-carotene (R07856, EC 5.5.1.19). Catalysed by lycopene beta-cyclase: LV704_07460.
alpha-Cryptoxanthin => Lutein. alpha-Cryptoxanthin + 2 Reduced ferredoxin + H+ + Oxygen <=> Lutein + 2 Oxidized ferredoxin + H2O (R07851, EC 1.14.15.24). Catalysed by beta-carotene 3-hydroxylase: LV704_02680.
Echinenone => 3'-Hydroxyechinenone. Echinenone + 2 Reduced ferredoxin + H+ + Oxygen <=> 3'-Hydroxyechinenone + 2 Oxidized ferredoxin + H2O (R07561, EC 1.14.15.24). Catalysed by beta-carotene 3-hydroxylase: LV704_02680.
3'-Hydroxyechinenone => Adonixanthin. 3'-Hydroxyechinenone + 2 Reduced ferredoxin + H+ + Oxygen <=> Adonixanthin + 2 Oxidized ferredoxin + H2O (R07569, EC 1.14.15.24). Catalysed by beta-carotene 3-hydroxylase: LV704_02680.
Echinenone => 3-Hydroxyechinenone. Echinenone + 2 Reduced ferredoxin + H+ + Oxygen <=> 3-Hydroxyechinenone + 2 Oxidized ferredoxin + H2O (R07562, EC 1.14.15.24). Catalysed by beta-carotene 3-hydroxylase: LV704_02680.
3-Hydroxyechinenone => Adonixanthin. 3-Hydroxyechinenone + 2 Reduced ferredoxin + H+ + Oxygen <=> Adonixanthin + 2 Oxidized ferredoxin + H2O (R07570, EC 1.14.15.24). Catalysed by beta-carotene 3-hydroxylase: LV704_02680.

Modules complete in this genome
Lycopene biosynthesis, geranylgeranyl-PP => lycopene (M00097)
Zeaxanthin biosynthesis, lycopene => beta-carotene => zeaxanthin (M01045)
